Target: Parp14
Organism: Rattus norvegicus (translated from human by orthology)
Identifier: F1LZ05

Regulation collected from pathway and interaction resources:
1. Parp9 represses transcription of Parp14 [GOA; PMID 27796300]